Pathway: Taurine and hypotaurine metabolism - Gordonia sp. KTR9
KEGG pathway gor00430
Organism: Gordonia sp. KTR9 (Prokaryotes > Bacteria > Actinomycetota > Gordonia)
Genes are placed on KEGG's reference pathway by orthology. The organism may not use every step.
Class: Metabolism > Metabolism of other amino acids

[Phosphate acetyltransferase-acetate kinase pathway, acetyl-CoA => acetate (module M00579, complete in this genome)]
Step 1: Acetyl-CoA <=> Acetyl phosphate. Acetyl-CoA + Orthophosphate <=> CoA + Acetyl phosphate (R00230, EC 2.3.1.8). Catalysed by phosphate acetyltransferase: KTR9_4257.
Step 2: Acetyl phosphate <=> Acetate. ATP + Acetate <=> ADP + Acetyl phosphate (R00315, EC 2.7.2.1). Catalysed by acetate kinase: KTR9_4256.

[Further reactions]
- L-Cysteate => Taurine. L-Cysteate <=> Taurine + CO2 (R01682, EC 4.1.1.15). Catalysed by glutamate decarboxylase: KTR9_0340.
- L-Glutamate => 2-Oxoglutarate. L-Glutamate + NAD+ + H2O <=> 2-Oxoglutarate + Ammonia + NADH + H+ (R00243, EC 1.4.1.2). Catalysed by glutamate dehydrogenase: KTR9_1954.
- Taurine => 5-L-Glutamyl-taurine. (5-L-Glutamyl)-peptide + Taurine <=> Peptide + 5-L-Glutamyl-taurine (R01687, EC 2.3.2.2). Catalysed by gamma-glutamyltranspeptidase / glutathione hydrolase: KTR9_1225.
- Taurine => Aminoacetaldehyde + Sulfite. Taurine + 2-Oxoglutarate + Oxygen <=> Sulfite + Aminoacetaldehyde + Succinate + CO2 (R05320, EC 1.14.11.17). Catalysed by taurine dioxygenase: KTR9_1289.
- L-Alanine <=> Pyruvate. L-Alanine + NAD+ + H2O <=> Pyruvate + Ammonia + NADH + H+ (R00396, EC 1.4.1.1). Catalysed by alanine dehydrogenase: KTR9_2091.
- 3-Sulfino-L-alanine => Hypotaurine. 3-Sulfino-L-alanine <=> Hypotaurine + CO2 (R02466, EC 4.1.1.15). Catalysed by glutamate decarboxylase: KTR9_0340.

[Compounds on the reference map, across all species]
Pyruvate; Acetyl-CoA; L-Glutamate; 2-Oxoglutarate; Acetate; L-Alanine; Acetaldehyde; Sulfite; L-Cysteine; Acetyl phosphate; Taurine; L-Cysteate; Hypotaurine; Sulfoacetaldehyde; 3-Sulfino-L-alanine; Cysteamine; Taurocyamine; N-Phosphotaurocyamine; Taurocholate; 2-Hydroxyethanesulfonate; 5-L-Glutamyl-taurine; Aminoacetaldehyde; Sulfoacetate; Sulfoacetyl-CoA

[Modules complete in this genome]
- Phosphate acetyltransferase-acetate kinase pathway, acetyl-CoA => acetate (M00579)

[Related pathways]
- Cysteine and methionine metabolism; Cyanoamino acid metabolism; Glutathione metabolism; Pyruvate metabolism; Sulfur metabolism
